# Protein translocation > chloroplast > inner envelope TIC translocation system

Organism: Cucumis sativus
Source: MapMan bin assignment (MapMan store resource 536)

Protein translocation > chloroplast > inner envelope TIC translocation system > TIC-20 complex (5):
- yp_247658.1
- csav3_3g033460
- csav3_6g009010
- csav3_6g014720
- csav3_7g004010

Protein translocation > chloroplast > inner envelope TIC translocation system > translocation channel (Tic110) (1):
csav3_1g036690

Protein translocation > chloroplast > inner envelope TIC translocation system > co-chaperone (Tic40) (1):
csav3_5g020190

Protein translocation > chloroplast > inner envelope TIC translocation system > AAA-ATPase motor complex (8):
yp_247643.1 csav3_5g038890 csav3_6g013510 csav3_6g041690 csav3_7g028870 csav3_1g002350 yp_247661.1 csav3_ung209000

Protein translocation > chloroplast > inner envelope TIC translocation system > redox regulon complex (5):
csav3_4g005940 csav3_4g036370 csav3_5g001200 csav3_5g001210 csav3_7g010200

Protein translocation > chloroplast > inner envelope TIC translocation system > regulatory factor (Tic22) (2):
- csav3_4g034280
- csav3_6g003080

Protein translocation > chloroplast > inner envelope TIC translocation system > TOC-TIC interconnecting protein (Tic236) (1):
csav3_3g046700

Identifier: 23.1.3
Parent bin: Protein translocation > chloroplast
Child terms with annotated genes: Protein translocation > chloroplast > inner envelope TIC translocation system > TIC-20 complex (5); Protein translocation > chloroplast > inner envelope TIC translocation system > translocation channel (Tic110) (1); Protein translocation > chloroplast > inner envelope TIC translocation system > co-chaperone (Tic40) (1); Protein translocation > chloroplast > inner envelope TIC translocation system > AAA-ATPase motor complex (8); Protein translocation > chloroplast > inner envelope TIC translocation system > redox regulon complex (5); Protein translocation > chloroplast > inner envelope TIC translocation system > regulatory factor (Tic22) (2); Protein translocation > chloroplast > inner envelope TIC translocation system > TOC-TIC interconnecting protein (Tic236) (1)
